Lipopolysaccharide biosynthesis in Jonquetella anthropi DSM 22815

Class: Bacterial outer membrane biogenesis. Proteins placed by automatic annotation (unreviewed entries).

Member: 3-deoxy-8-phosphooctulonate synthase (EC 2.5.1.55). Genes: kdsA (JonanDRAFT_0825, H0UKJ4)
  D-arabinose 5-phosphate + phosphoenolpyruvate + H2O = 3-deoxy-alpha-D-manno-2-octulosonate-8-phosphate + phosphate [RHEA:14053]
